Organism: Tarenaya hassleriana
Source: MapMan bin assignment (PLAZA 5.0)

Nicotinamidase (1):
THA.LOC104800852

Nicotinate phosphoribosyltransferase (1):
THA.LOC104819846

MapMan bin: Coenzyme metabolism > NAD/NADP biosynthesis > Preiss-Handler salvage pathway
Identifier: 7.9.2
Parent bin: Coenzyme metabolism > NAD/NADP biosynthesis
Child terms with annotated genes: Coenzyme metabolism > NAD/NADP biosynthesis > Preiss-Handler salvage pathway > nicotinamidase (NIC) (1); Coenzyme metabolism > NAD/NADP biosynthesis > Preiss-Handler salvage pathway > nicotinate phosphoribosyltransferase (NAPRT) (1)
